Glycolysis / Gluconeogenesis in Streptomyces xiamenensis 318
Subsystem of EMBL GEMs Streptomyces xiamenensis 318, a genome-scale metabolic model of Streptomyces xiamenensis 318. It holds 21 reactions and 34 genes.
The model file names no subsystems; reactions are grouped by the subsystem or pathway that their identifiers have in BiGG, VMH, KEGG or MetaCyc, so a group may be only a fragment of its pathway.

1. Alcohol dehydrogenase (ethanol, NADP) (ALCD2y), EC 1.1.1.1, 1.1.1.184, 1.1.1.2
   Ethanol + Nicotinamide adenine dinucleotide phosphate <-> Acetaldehyde + H+ + Nicotinamide adenine dinucleotide phosphate - reduced  (cytosol)
   Genes: SXIM_RS24610 [WP_030731359_1]

2. Enolase (ENO), EC 4.2.1.11
   D-Glycerate 2-phosphate <-> H2O + Phosphoenolpyruvate  (cytosol)
   Genes: eno [WP_030735770_1] or eno [WP_046725139_1]

3. Pyruvate kinase (PYK), EC 2.7.1.40
   ADP + H+ + Phosphoenolpyruvate -> ATP + Pyruvate  (cytosol)
   Genes: pyk [WP_046723019_1] or fabF [WP_046724382_1]

4. Pyruvate dehydrogenase (PDH), EC 2.3.1.12
   Coenzyme A + Nicotinamide adenine dinucleotide + Pyruvate -> Acetyl-CoA + CO2 + Nicotinamide adenine dinucleotide - reduced  (cytosol)
   Genes: aceE [WP_030726344_1] and sucB [WP_030734577_1] and lpdA [WP_046723837_1]

5. Phosphoenolpyruvate synthase (PPS), EC 2.7.9.2
   ATP + H2O + Pyruvate -> AMP + 2 H+ + Phosphoenolpyruvate + Phosphate  (cytosol)
   Genes: WP_046725313.1

6. Glycine-cleavage complex (GCCc), EC 1.8.1.4
   Nicotinamide adenine dinucleotide + Dihydrolipolprotein -> H+ + Nicotinamide adenine dinucleotide - reduced + Lipoylprotein  (cytosol)
   Genes: SXIM_RS08185 [WP_046723459_1] and SXIM_RS17455 [WP_078846960_1]

7. Hexokinase (D-glucose:ATP) (HEX1), EC 2.7.1.2
   ATP + D-Glucose -> ADP + D-Glucose 6-phosphate + H+  (cytosol)
   Genes: SXIM_RS22955 [WP_030730449_1] or SXIM_RS23385 [WP_030730656_1] or SXIM_RS25615 [WP_043177297_1] or SXIM_RS05235 [WP_046723087_1]

8. Glucose-6-phosphate isomerase (PGI), EC 5.3.1.9
   D-Glucose 6-phosphate <-> D-Fructose 6-phosphate  (cytosol)
   Genes: WP_046722998.1

9. Phosphofructokinase (PFK), EC 2.7.1.11
   ATP + D-Fructose 6-phosphate -> ADP + D-Fructose 1,6-bisphosphate + H+  (cytosol)
   Genes: SXIM_RS20970 [WP_030733690_1] and pfkB [WP_030736138_1]

10. Fructose-bisphosphate aldolase (FBA), EC 4.1.2.13
   D-Fructose 1,6-bisphosphate <-> Dihydroxyacetone phosphate + Glyceraldehyde 3-phosphate  (cytosol)
   Genes: fbaA [WP_030733072_1]

11. Triose-phosphate isomerase (TPI), EC 5.3.1.1
   Dihydroxyacetone phosphate <-> Glyceraldehyde 3-phosphate  (cytosol)
   Genes: tpiA [WP_030733991_1] or SXIM_RS27950 [WP_030733994_1] or WP_078847109.1

12. Glyceraldehyde-3-phosphate dehydrogenase (GAPD), EC 1.2.1.59
   Glyceraldehyde 3-phosphate + Nicotinamide adenine dinucleotide + Phosphate <-> 3-Phospho-D-glyceroyl phosphate + H+ + Nicotinamide adenine dinucleotide - reduced  (cytosol)
   Genes: gap [WP_030733997_1]

13. Phosphoglycerate kinase (PGK), EC 2.7.2.3
   3-Phospho-D-glycerate + ATP <-> 3-Phospho-D-glyceroyl phosphate + ADP  (cytosol)
   Genes: SXIM_RS27950 [WP_030733994_1]

14. Fructose-bisphosphatase (FBP), EC 3.1.3.11
   D-Fructose 1,6-bisphosphate + H2O -> D-Fructose 6-phosphate + Phosphate  (cytosol)
   Genes: glpX [WP_030737510_1]

15. PEPCK re (PEPCK_re), EC 4.1.1.32
   GTP + Oxaloacetate -> CO2 + GDP + Phosphoenolpyruvate  (cytosol)
   Genes: SXIM_RS17945 [WP_046724674_1]

16. Phosphoglycerate mutase (PGM), EC 5.4.2.12
   D-Glycerate 2-phosphate <-> 3-Phospho-D-glycerate  (cytosol)
   Genes: SXIM_RS07460 [WP_030725736_1] or SXIM_RS15500 [WP_030729636_1] or SXIM_RS04840 [WP_046723040_1] or SXIM_RS06155 [WP_046723200_1] or SXIM_RS06580 [WP_046723246_1]

17. 1,4-alpha-glucan branching enzyme (glycogen -> bglycogen) (GLBRAN2), EC 2.4.1.18
   Glycogen -> Branching glycogen  (cytosol)
   Genes: glgB [WP_030733706_1]

18. Glycogen debranching enzyme (bglycogen -> glycogen) (GLDBRAN2), EC 2.4.1.18
   Branching glycogen -> Glycogen  (cytosol)
   Genes: glgX [WP_046724886_1]

19. Glycogen phosphorylase (GLCP)
   Glycogen + Phosphate -> D-Glucose 1-phosphate  (cytosol)
   Genes: glgB [WP_030733706_1] or glgP [WP_046724883_1]

20. Glucose-1-phosphate adenylyltransferase (GLGC), EC 2.7.7.27
   ATP + D-Glucose 1-phosphate + H+ -> ADPglucose + Diphosphate  (cytosol)
   Genes: galU [WP_030736084_1]

21. Glycogen synthase (ADPGlc) (GLCS1), EC 2.4.1.21
   ADPglucose -> ADP + Glycogen + H+  (cytosol)
   Genes: SXIM_RS02790 [WP_046722852_1]

Genes: SXIM_RS24610, eno, fbaA, glpX, gap, SXIM_RS08185, SXIM_RS17455, glgB, glgP, SXIM_RS02790, glgX, galU, SXIM_RS22955, SXIM_RS23385, SXIM_RS25615, SXIM_RS05235, aceE, sucB, lpdA, SXIM_RS17945, SXIM_RS20970, pfkB, WP_046722998.1, SXIM_RS27950, SXIM_RS07460, SXIM_RS15500, SXIM_RS04840, SXIM_RS06155, SXIM_RS06580, WP_046725313.1, pyk, fabF, tpiA, WP_078847109.1